Riboflavin metabolism in Saezia sanguinis
Subsystem of 1965230.3 (emmamglass/ProbioticsAndWomensHealth), a genome-scale metabolic model of Saezia sanguinis. It holds 10 reactions and 9 genes.
The model file names no subsystems; reactions are grouped by the subsystem or pathway that their identifiers have in BiGG, VMH, KEGG or MetaCyc, so a group may be only a fragment of its pathway.
The model names genes by KEGG entries, such as arn:CGK93_10245. These are probably homologs, not this organism's own genes.

1. GTP 7,8-8,9-dihydrolase (diphosphate-forming), EC 3.5.4.25
   3 H2O + GTP -> 2,5-Diamino-6-(5'-phosphoribosylamino)-4-pyrimidineone + PPi + Formate + 3 H+  (cytosol)
   Genes: arn:CGK93_10245

2. 2,5-Diamino-6-hydroxy-4-(5-phosphoribosylamino)-pyrimidine 2-aminohydrolase, EC 3.5.4.26
   H2O + H+ + 2,5-Diamino-6-(5'-phosphoribosylamino)-4-pyrimidineone -> 5-Amino-6--5-phosphoribosylaminouracil + NH3  (cytosol)
   Genes: aav:Aave_3555

3. 5-Amino-6-(5-Phosphoribitylamino)Uracil:Nadp+ 1'-Oxidoreductase, EC 1.1.1.193
   NADP + 5-Amino-6--5-phosphoribitylaminouracil <-> NADPH + H+ + 5-Amino-6--5-phosphoribosylaminouracil  (cytosol)
   Genes: aav:Aave_3555

4. 3,4-Dihydroxy-2-butanone 4-phosphate synthase, EC 4.1.99.12
   D-Ribulose5-phosphate -> 3-4-dihydroxy-2-butanone4-phosphate + Formate + H+  (cytosol)
   Genes: cti:RALTA_B1130

5. 5-amino-6-(D-ribitylamino)uracil butanedionetransferase, EC 2.5.1.78
   4--1-D-Ribitylamino-5-aminouracil + 3-4-dihydroxy-2-butanone4-phosphate -> 2 H2O + Phosphate + H+ + 6-7-Dimethyl-8--1-D-ribityllumazine  (cytosol)
   Genes: rdp:RD2015_2357

6. 6,7-Dimethyl-8-(1-D-ribityl)lumazine:6,7-dimethyl-8-(1-D-ribityl), EC 2.5.1.9
   2 6-7-Dimethyl-8--1-D-ribityllumazine + H+ -> Riboflavin + 4--1-D-Ribitylamino-5-aminouracil  (cytosol)
   Genes: hyl:LPB072_08790

7. ATP:riboflavin 5'-phosphotransferase, EC 2.7.1.26
   ATP + Riboflavin <-> ADP + FMN  (cytosol)
   Genes: rhy:RD110_19260 or sbr:SY1_23010

8. ATP:FMN adenylyltransferase, EC 2.7.7.2
   ATP + FMN -> FAD + PPi  (cytosol)
   Genes: rhy:RD110_19260 or sbr:SY1_23010

9. Fmn Hydrolase, EC 3.1.3.-, 3.1.3.102, 3.1.3.2
   H2O + FMN -> Phosphate + H+ + Riboflavin  (cytosol)
   Genes: dia:Dtpsy_2051

10. 5-amino-6-(5-phosphoribitylamino)uracil phosphatase, EC 3.1.3.-, 3.1.3.104
   5-Amino-6--5-phosphoribitylaminouracil + H2O -> Phosphate + 4--1-D-Ribitylamino-5-aminouracil  (cytosol)
   Genes: pek:FFJ24_022935 or dia:Dtpsy_2051

Genes: hyl:LPB072_08790, rhy:RD110_19260, sbr:SY1_23010, arn:CGK93_10245, cti:RALTA_B1130, pek:FFJ24_022935, dia:Dtpsy_2051, rdp:RD2015_2357, aav:Aave_3555